A KEGG organism pathway
Organism: Zymomonas mobilis subsp. mobilis CP4 = NRRL B-14023 (Prokaryotes > Bacteria > Alphaproteobacteria > Zymomonas)
Genes are placed on KEGG's reference pathway by orthology. The organism may not use every step.

## Reactions
* 3-Chloro-2-methyldienelactone => 3-Chloro-2-methylmaleylacetate. 3-Chloro-2-methyldienelactone + H2O <=> 3-Chloro-2-methylmaleylacetate (R09220, EC 3.1.1.45). Catalysed by carboxymethylenebutenolidase: A265_00006, A265_01211.
* 2-Chloro-5-methyl-cis-dienelactone => 2-Chloro-5-methylmaleylacetate. 2-Chloro-5-methyl-cis-dienelactone + H2O <=> 2-Chloro-5-methylmaleylacetate (R09222, EC 3.1.1.45). Catalysed by carboxymethylenebutenolidase: A265_00006, A265_01211.

The pathway described above: Toluene degradation - Zymomonas mobilis subsp. mobilis CP4 = NRRL B-14023
KEGG pathway zmc00623
Class: Metabolism > Xenobiotics biodegradation and metabolism
